Organism: Catharanthus roseus
Source: CroseusCyc enzyme list, placed on PMN pathways by enzyme name (computationally predicted pathway/genome database)

Reaction steps:
1. a CDP-diacylglycerol + sn-glycerol 3-phosphate => CMP + a phosphatidylglycerophosphate + H+ (EC 2.7.8.5)
   enzyme: phosphatidylglycerophosphate synthase, encoded by CRO_126960
2. a phosphatidylglycerophosphate + H2O => a phosphatidylglycerol + phosphate (EC 3.1.3.27)
   enzyme: phosphatidylglycerophosphatase, encoded by CRO_103802
3. a CDP-diacylglycerol + a phosphatidylglycerol => a cardiolipin + CMP + H+ (EC 2.7.8.41)
   enzyme: cardiolipin synthase, encoded by CRO_131440

Genes (3): CRO_126960, CRO_103802, CRO_131440

Pathway name: cardiolipin biosynthesis II

Identifier: PWY-5269
Pathway class: Cardiolipin Biosynthesis
Linked pathways: a CDP-diacylglycerol -> CDP-diacylglycerol biosynthesis I
Evidence in the reference record: computational

Summary (from the reference record of this pathway):
a cardiolipin is an anionic membrane phospholipid. Along with phosphatidylglycerol, the anionic lipids are important for the biogenesis and function of membranes. Cardiolipin is present in the plasma membrane of bacteria and in the mitochondrial membrane in eukaryotes. A main difference exists between bacterial and eukaryotic cardiolipin biosynthesis; In bacteria cardiolipin is formed by the condensation of two molecules of a phosphatidylglycerol, while in eukaryotes it is formed from one molecule of a CDP-diacylglycerol and one molecule of a phosphatidylglycerol. In all eukaryotes, cardiolipin biosynthesis occurs in the inner mitochondrial membrane [PMID 15811335]. In mung bean mitochondria, the phosphatidylglycerolphosphate phosphatase activity is much higher than the phosphatidylglycerolphosphate synthase activity, resulting in a quick turn over of phosphatidylglycerolphosphate to phosphatidylglycerol [PMID 12232283]. In fact, phosphatidylglycerolphosphate is not detected in mitochondrial membranes of mung beans. It is noteworthy that, in addition to being synthesized in mitochondria, phosphatidylglycerol may also be imported from the endoplasmic reticulum to serve as the cardiolipin precursor [PMID 12609031]. The reaction catalyzed by phosphatidylglycerolphosphate synthase is the rate-limiting step of cardiolipin biosynthesis.
